One subsystem of EMBL GEMs Thiothrix eikelboomii ATCC 49788, a genome-scale metabolic model of Thiothrix eikelboomii ATCC 49788: 5 reactions and 4 genes.
The model file names no subsystems; reactions are grouped by the subsystem or pathway that their identifiers have in BiGG, VMH, KEGG or MetaCyc, so a group may be only a fragment of its pathway.

1. Nicotinate-mononucleotide adenylyltransferase, EC 6.3.5.1
   ATP + Deamino-NAD+ + L-Glutamine + H2O → AMP + L-Glutamate + H+ + NAD+ + Diphosphate  (cytosol)
   Genes: WP_078922950.1

2. NMN synthetase, EC 2.4.2.12
   H+ + Nicotinamide + 5-Phospho-alpha-D-ribose 1-diphosphate → NMN + Diphosphate  (cytosol)
   Genes: WP_078921225.1

3. Nicotinamide ribonucleotide phosphohydrolase, EC 3.1.3.5
   H2O + NMN → Phosphate + N Ribosylnicotinamide C11H15N2O5  (cytosol)
   Genes: WP_078920801.1 or WP_078922194.1

4. Nicotinate D-ribonucleotide synthase (ATP), EC 2.7.1.173
   ATP + Nicotinate D-ribonucleoside → ADP + H+ + Nicotinate D-ribonucleotide  (cytosol)
   Genes: WP_078920801.1 or WP_078922194.1

5. 5'-nucleotidase, EC 3.1.3.5
   H2O + Nicotinate D-ribonucleotide → Phosphate + Nicotinate D-ribonucleoside  (cytosol)
   Genes: WP_078920801.1

Genes: WP_078922950.1, WP_078920801.1, WP_078922194.1, WP_078921225.1

Subsystem: NAD Metabolism